L-glutamate biosynthesis via GLT pathway in Aspergillus parasiticus

Class: Amino-acid biosynthesis. Proteins placed by automatic annotation (unreviewed entries).

Sub-pathway: L-glutamate from 2-oxoglutarate and L-glutamine (NAD(+) route)
Step 1 of 1: glutamate synthase (NADH) (EC 1.4.1.14). Genes: BDV34DRAFT_82806 (A0A5N6DN12)
  2 L-glutamate + NAD(+) = L-glutamine + 2-oxoglutarate + NADH + H(+) [RHEA:13753]
